# Lysine biosynthesis - Coriobacterium glomerans
KEGG pathway cgo00300
Organism: Coriobacterium glomerans (Prokaryotes > Bacteria > Actinomycetota > Coriobacterium)
The steps and any description are KEGG's general ones. This genome's genes are matched to them by orthology.
Class: Metabolism > Amino acid metabolism

## Reactions
2-Oxoadipate <=> L-2-Aminoadipate. L-2-Aminoadipate + 2-Oxoglutarate <=> 2-Oxoadipate + L-Glutamate (R01939, EC 2.6.1.39). Catalysed by 2-aminoadipate transaminase: Corgl_1498.
L-Aspartate 4-semialdehyde => (2S,4S)-4-Hydroxy-2,3,4,5-tetrahydrodipicolinate. L-Aspartate 4-semialdehyde + Pyruvate <=> (2S,4S)-4-Hydroxy-2,3,4,5-tetrahydrodipicolinate + H2O (R10147, EC 4.3.3.7). Catalysed by 4-hydroxy-tetrahydrodipicolinate synthase: Corgl_0327, Corgl_1546.
meso-2,6-Diaminoheptanedioate => L-Lysine. meso-2,6-Diaminoheptanedioate <=> L-Lysine + CO2 (R00451, EC 4.1.1.20). Catalysed by diaminopimelate decarboxylase: Corgl_0446.
N-Succinyl-2-L-amino-6-oxoheptanedioate <=> N-Succinyl-LL-2,6-diaminoheptanedioate. N-Succinyl-LL-2,6-diaminoheptanedioate + 2-Oxoglutarate <=> N-Succinyl-2-L-amino-6-oxoheptanedioate + L-Glutamate (R04475, EC 2.6.1.17). Catalysed by acetylornithine/N-succinyldiaminopimelate aminotransferase: Corgl_1409.
N-Succinyl-LL-2,6-diaminoheptanedioate => LL-2,6-Diaminoheptanedioate. N-Succinyl-LL-2,6-diaminoheptanedioate + H2O <=> Succinate + LL-2,6-Diaminoheptanedioate (R02734, EC 3.5.1.18). Catalysed by succinyl-diaminopimelate desuccinylase: Corgl_1201.
UDP-N-acetylmuramoyl-L-alanyl-gamma-D-glutamyl-meso-2,6-diaminopimelate => UDP-N-acetylmuramoyl-L-alanyl-D-glutamyl-6-carboxy-L-lysyl-D-alanyl-D-alanine. ATP + UDP-N-acetylmuramoyl-L-alanyl-gamma-D-glutamyl-meso-2,6-diaminopimelate + D-Alanyl-D-alanine <=> ADP + Orthophosphate + UDP-N-acetylmuramoyl-L-alanyl-D-glutamyl-6-carboxy-L-lysyl-D-alanyl-D-alanine (R04617, EC 6.3.2.10). Catalysed by UDP-N-acetylmuramoyl-tripeptide--D-alanyl-D-alanine ligase: Corgl_0757.

## Compounds on the reference map, across all species
Acetyl-CoA; 2-Oxoglutarate; L-Lysine; L-Aspartate; L-Homoserine; 2-Oxoadipate; L-Aspartate 4-semialdehyde; N6-(L-1,3-Dicarboxypropyl)-L-lysine; LL-2,6-Diaminoheptanedioate; meso-2,6-Diaminoheptanedioate; L-2-Aminoadipate; (R)-2-Hydroxybutane-1,2,4-tricarboxylate; 4-Phospho-L-aspartate; L-2-Amino-6-oxoheptanedioate; 2,3,4,5-Tetrahydrodipicolinate; (Z)-But-1-ene-1,2,4-tricarboxylate; L-2-Aminoadipate 6-semialdehyde; N6-Acetyl-LL-2,6-diaminoheptanedioate; N-Succinyl-LL-2,6-diaminoheptanedioate; N-Succinyl-2-L-amino-6-oxoheptanedioate; UDP-N-acetylmuramoyl-L-alanyl-gamma-D-glutamyl-meso-2,6-diaminopimelate; UDP-N-acetylmuramoyl-L-alanyl-D-glutamyl-6-carboxy-L-lysyl-D-alanyl-D-alanine; alpha-Aminoadipoyl-S-acyl enzyme; N-Acetyl-L-2-amino-6-oxopimelate; L-2-Aminoadipate adenylate; Homoisocitrate; L-Pyrrolysine; LysW-gamma-L-alpha-aminoadipate; LysW-gamma-L-alpha-aminoadipyl 6-phosphate; LysW-gamma-L-alpha-aminoadipate 6-semialdehyde; LysW-gamma-L-lysine; (2S,4S)-4-Hydroxy-2,3,4,5-tetrahydrodipicolinate; (2R,3R)-3-Methylornithine; (2R,3R)-3-Methylornithinyl-N6-lysine; (2R,3R)-3-Methylglutamyl-5-semialdehyde-N6-lysine

## Related pathways
Glycolysis / Gluconeogenesis; Citrate cycle (TCA cycle); Alanine, aspartate and glutamate metabolism; Glycine, serine and threonine metabolism; Peptidoglycan biosynthesis; Pyruvate metabolism
